Organism: Trifolium pratense
Source: PlantRegMap
Method: promoter motif matches that lie in conserved elements or pass the FunTFBS conservation filter

Targets with a functional binding site (FunTFBS) (11):
Tp57577_TGAC_v2_gene19247, Tp57577_TGAC_v2_gene22233, Tp57577_TGAC_v2_gene23550, Tp57577_TGAC_v2_gene25153, Tp57577_TGAC_v2_gene2659, Tp57577_TGAC_v2_gene4081, Tp57577_TGAC_v2_gene4861, Tp57577_TGAC_v2_gene4877, Tp57577_TGAC_v2_gene5750, Tp57577_TGAC_v2_gene9332, Tp57577_TGAC_v2_gene9942

Targets with a motif in a conserved element (37):
Tp57577_TGAC_v2_gene11680, Tp57577_TGAC_v2_gene11964, Tp57577_TGAC_v2_gene1294, Tp57577_TGAC_v2_gene14257, Tp57577_TGAC_v2_gene16373, Tp57577_TGAC_v2_gene16947, Tp57577_TGAC_v2_gene20073, Tp57577_TGAC_v2_gene2049, Tp57577_TGAC_v2_gene20539, Tp57577_TGAC_v2_gene20775, Tp57577_TGAC_v2_gene21654, Tp57577_TGAC_v2_gene2180, Tp57577_TGAC_v2_gene2231, Tp57577_TGAC_v2_gene2244, Tp57577_TGAC_v2_gene22543, Tp57577_TGAC_v2_gene23330, Tp57577_TGAC_v2_gene23677, Tp57577_TGAC_v2_gene23806, Tp57577_TGAC_v2_gene24467, Tp57577_TGAC_v2_gene24910, Tp57577_TGAC_v2_gene25204, Tp57577_TGAC_v2_gene26001, Tp57577_TGAC_v2_gene27925, Tp57577_TGAC_v2_gene3115, Tp57577_TGAC_v2_gene31295,
Tp57577_TGAC_v2_gene31969, Tp57577_TGAC_v2_gene32495, Tp57577_TGAC_v2_gene33334, Tp57577_TGAC_v2_gene36530, Tp57577_TGAC_v2_gene37744, Tp57577_TGAC_v2_gene38674, Tp57577_TGAC_v2_gene4412, Tp57577_TGAC_v2_gene6867, Tp57577_TGAC_v2_gene8243, Tp57577_TGAC_v2_gene9397, Tp57577_TGAC_v2_gene9588, Tp57577_TGAC_v2_gene9610

Regulon: Tp57577_TGAC_v2_gene15109 targets
